Arginine and proline metabolism in Methanobrevibacter millerae
Subsystem of KBase model GCF_001477655.1, a genome-scale metabolic model of Methanobrevibacter millerae. It holds 11 reactions and 7 genes.
The model file names no subsystems; reactions are grouped by the subsystem or pathway that their identifiers have in BiGG, VMH, KEGG or MetaCyc, so a group may be only a fragment of its pathway.

reaction | equation | compartment | EC | gene rule | PMID
rxn02374_c0: L-glutamate 5-semialdehyde dehydratase (spontaneous) | L-Glutamate5-semialdehyde => H2O + H+ + 1-Pyrroline-5-carboxylate | cytosol | - | - | -
rxn01637_c0: N2-Acetyl-L-ornithine:2-oxoglutarate aminotransferase | 2-Oxoglutarate + N-Acetylornithine <=> L-Glutamate + 2-Acetamido-5-oxopentanoate | cytosol | 2.6.1.11 | SM9_RS10955 | -
rxn00192_c0: Acetyl-CoA:L-glutamate N-acetyltransferase | Acetyl-CoA + L-Glutamate => CoA + H+ + N-Acetyl-L-glutamate | cytosol | 2.3.1.1 | argJ | -
rxn01636_c0: N2-Acetyl-L-ornithine:L-glutamate N-acetyltransferase | L-Glutamate + N-Acetylornithine <=> Ornithine + N-Acetyl-L-glutamate | cytosol | 2.3.1.35 | argJ | -
rxn01019_c0: Carbamoyl-phosphate:L-ornithine carbamoyltransferase | Ornithine + Carbamoylphosphate => Phosphate + H+ + Citrulline | cytosol | 2.1.3.3 | argF | -
rxn00471_c0: L-ornithine ammonia-lyase (cyclizing; L-proline-forming) | Ornithine => NH3 + L-Proline | cytosol | 4.3.1.12 | - | -
rxn00470_c0: L-ornithine carboxy-lyase (putrescine-forming) | Ornithine + H+ => CO2 + Putrescine | cytosol | 4.1.1.17 | - | -
rxn01917_c0: ATP:N-acetyl-L-glutamate 5-phosphotransferase | ATP + N-Acetyl-L-glutamate <=> ADP + n-acetylglutamyl-phosphate | cytosol | 2.7.2.8 | argB | -
rxn02465_c0: N-acetyl-L-glutamate-5-semialdehyde:NADP+ 5-oxidoreductase (phosphrylating) | NADPH + H+ + n-acetylglutamyl-phosphate => NADP + Phosphate + 2-Acetamido-5-oxopentanoate | cytosol | 1.2.1.38 | argC | -
rxn02275_c0: 4-Guanidinobutanamide amidohydrolase | H2O + 4-Guanidinobutanamide => NH3 + 4-Guanidinobutanoate | cytosol | 3.5.1.4 | SM9_RS02560 | -
rxn00858_c0: Agmatine amidinohydrolase | H2O + Agmatine => Urea + Putrescine | cytosol | 3.5.3.11 | speB | -